Exchange and demand reactions in Sutterella megalosphaeroides
Subsystem of 2259134.3 (emmamglass/PATHGENN), a genome-scale metabolic model of Sutterella megalosphaeroides. It holds 46 reactions.

Boundary reactions, extracellular, both ways: L-Lysine; Mn2+; K+; Co2+; L-Isoleucine; L-Leucine; Phosphate; Ca2+; PAN; Nicotinamide; Folate; Cytosine; Fe2+; Mg; L-Serine; L-Valine; L-Tyrosine; Riboflavin; Cl-; L-Histidine; L-Methionine; L-Glutamate; L-Proline; L-Arginine; Pyridoxol; Thyminose; Na+; L-Tryptophan; BIOT; HYXN; L-Cysteine; L-Alanine; L-Asparagine; L-Aspartate; L-Glutamine; Glycine; L-Phenylalanine; L-Threonine; D-Glucose.

Boundary reactions, cytosol, both ways: Nitrate; Sulfate; Oxaloacetate; H2CO3; UroporphyrinogenIII; Pimelate.

Boundary reactions, cytosol, leaves the system: Biomass.